# Carbapenem biosynthesis - Pseudomonas rhizophila
KEGG pathway prhz00332
Organism: Pseudomonas rhizophila (Prokaryotes > Bacteria > other Gammaproteobacteria > Pseudomonas)
Genes are placed on KEGG's reference pathway by orthology. The organism may not use every step.
Class: Metabolism > Biosynthesis of other secondary metabolites

## Reactions
  L-Glutamate => L-Glutamyl 5-phosphate. ATP + L-Glutamate <=> ADP + L-Glutamyl 5-phosphate (R00239, EC 2.7.2.11). Catalysed by glutamate 5-kinase: CRX69_23110.
  L-Glutamyl 5-phosphate => L-Glutamate 5-semialdehyde. L-Glutamate 5-semialdehyde + Orthophosphate + NADP+ <=> L-Glutamyl 5-phosphate + NADPH + H+ (R03313, EC 1.2.1.41). Catalysed by glutamate-5-semialdehyde dehydrogenase: CRX69_07540.
